Organism: Cereibacter sphaeroides KD131 KCTC 12085, genome GCF_000021005.1 (Alphaproteobacteria); 6 of 9 orthologous groups of one pathway present.

- FolE2, GTP cyclohydrolase II (COG1469; EC 3.5.4.16): RSKD131_RS00775 (WP_012643520.1, 359 aa)
  GTP + H2O = 7,8-dihydroneopterin 3'-triphosphate + formate + H(+)
- FolB, Dihydroneopterin aldolase (COG1539; EC 4.1.2.25): RSKD131_RS00825 (WP_012643528.1, 300 aa)
  7,8-dihydroneopterin = 6-hydroxymethyl-7,8-dihydropterin + glycolaldehyde
- FolK, 7,8-dihydro-6-hydroxymethylpterin-pyrophosphokinase (COG0801; EC 2.7.6.3): RSKD131_RS14935 (WP_280513562.1, 185 aa)
  6-hydroxymethyl-7,8-dihydropterin + ATP = (7,8-dihydropterin-6-yl)methyl diphosphate + AMP + H(+)
- FolP, Dihydropteroate synthase (COG0294; EC 2.5.1.15): RSKD131_RS00830 (WP_012643529.1, 345 aa)
  (7,8-dihydropterin-6-yl)methyl diphosphate + 4-aminobenzoate = 7,8-dihydropteroate + diphosphate
- FolC, Folylpolyglutamate synthase/Dihydrofolate synthase (COG0285; EC 6.3.2.12;EC 6.3.2.17): RSKD131_RS11150 (WP_015921332.1, 424 aa)
  7,8-dihydropteroate + L-glutamate + ATP = 7,8-dihydrofolate + ADP + phosphate + H(+); (6S)-5,6,7,8-tetrahydrofolyl-(gamma-L-Glu)(n) + L-glutamate + ATP = (6S)-5,6,7,8-tetrahydrofolyl-(gamma-L-Glu)(n+1) + ADP + phosphate + H(+)
- FolA, Dihydrofolate reductase (COG0262; EC 1.5.1.3): RSKD131_RS08305 (WP_009565558.1, 159 aa)
  (6S)-5,6,7,8-tetrahydrofolate + NADP(+) = 7,8-dihydrofolate + NADPH + H(+)
Not found in this genome: FolE (COG0302), NIF3 (COG0327), PhoA (COG1785)

Pathway or system: Folate biosynthesis.
